Glutathione biosynthesis in Legionella sainthelensi

Class: Sulfur metabolism. Proteins placed by automatic annotation (unreviewed entries).

Sub-pathway: glutathione from L-cysteine and L-glutamate
Step 2 of 2: glutathione synthase (EC 6.3.2.3). Genes: gshB (CAB17_09500, A0A2H5FL75)
  gamma-L-glutamyl-L-cysteine + glycine + ATP = glutathione + ADP + phosphate + H(+) [RHEA:13557]
